Organism: Allorhizobium borbori. Proteins placed by automatic annotation (unreviewed entries).

Sub-pathway: (R)-pantoate from 3-methyl-2-oxobutanoate
Step 1 of 2: 3-methyl-2-oxobutanoate hydroxymethyltransferase (EC 2.1.2.11). Genes: panB (GGQ66_003736, A0A7W6K4N3)
  (6R)-5,10-methylene-5,6,7,8-tetrahydrofolate + 3-methyl-2-oxobutanoate + H2O = 2-dehydropantoate + (6S)-5,6,7,8-tetrahydrofolate [RHEA:11824]
Step 2 of 2: 2-dehydropantoate 2-reductase (EC 1.1.1.169). Genes: GGQ66_001142 (A0A7W6P0B6)
  (R)-pantoate + NADP(+) = 2-dehydropantoate + NADPH + H(+) [RHEA:16233]

Sub-pathway: (R)-pantothenate from (R)-pantoate and beta-alanine
Step 1 of 1: pantoate--beta-alanine ligase (AMP-forming) (EC 6.3.2.1). Genes: panC (GGQ66_003737, A0A7W6P282)
  (R)-pantoate + beta-alanine + ATP = (R)-pantothenate + AMP + diphosphate + H(+) [RHEA:10912]

Pathway: (R)-pantothenate biosynthesis (cofactor biosynthesis) in Allorhizobium borbori.
